Pathway: Indole alkaloid biosynthesis - Morus notabilis
KEGG pathway mnt00901
Organism: Morus notabilis (Eukaryotes > Plants > Eudicots > Mulberry family)
Derived from the reference map by orthology, which does not show that the pathway is active here.
Only part of this genome's gene assignments is listed here.
Class: Metabolism > Biosynthesis of other secondary metabolites

## Reactions
  L-Tryptophan => Tryptamine. L-Tryptophan <=> Tryptamine + CO2 (R00685, EC 4.1.1.105, 4.1.1.28). Catalysed by aromatic-L-amino-acid/L-tryptophan decarboxylase: 21398972, 21405036.
